L-histidine biosynthesis in Candidatus Rickettsiella viridis

Class: Amino-acid biosynthesis. Proteins placed by automatic annotation (unreviewed entries).

Sub-pathway: L-histidine from 5-phospho-alpha-D-ribose 1-diphosphate
Step 7 of 9: histidinol-phosphate transaminase (EC 2.6.1.9). Genes: hisC (RVIR1_02120, A0A2Z5UTD9)
  L-histidinol phosphate + 2-oxoglutarate = 3-(imidazol-4-yl)-2-oxopropyl phosphate + L-glutamate [RHEA:23744]
